One subsystem of AGORA2 Bacteroidetes bacterium oral taxon 272 str F0290, a genome-scale metabolic model of Bacteroidetes bacterium oral taxon 272 str F0290, version 2.01: 13 reactions and 11 genes.

1. ATP phosphoribosyltransferase, EC 2.4.2.17
   ATP + 5-Phospho-alpha-D-ribose 1-diphosphate -> Diphosphate + 1-(5-Phosphoribosyl)-ATP  (cytosol)
   Genes: HMPREF9012_RS04435
   MetaNetX MNXR68424

2. phosphoribosyl-ATP pyrophosphatase, EC 3.6.1.31
   H2O + 1-(5-Phosphoribosyl)-ATP -> H+ + Diphosphate + 1-(5-Phosphoribosyl)-AMP  (cytosol)
   Genes: HMPREF9012_RS02430 and HMPREF9012_RS02430
   MetaNetX MNXR4426

3. phosphoribosyl-AMP cyclohydrolase, EC 3.5.4.19
   H2O + 1-(5-Phosphoribosyl)-AMP -> 1-(5-Phosphoribosyl)-5-[(5-phosphoribosylamino)methylideneamino]imidazole-4-carboxamide  (cytosol)
   Genes: HMPREF9012_RS02430 and HMPREF9012_RS02430
   MetaNetX MNXR4424

4. 1-(5-phosphoribosyl)-5-[(5-phosphoribosylamino)methylideneamino)imidazole-4-carboxamide isomerase, EC 5.3.1.16
   1-(5-Phosphoribosyl)-5-[(5-phosphoribosylamino)methylideneamino]imidazole-4-carboxamide <-> 5-[(5-phospho-1-deoxyribulos-1-ylamino)methylideneamino]-1-(5-phosphoribosyl)imidazole-4-carboxamide  (cytosol)
   Genes: HMPREF9012_RS02440
   MetaNetX MNXR4439

5. Imidazole-glycerol-3-phosphate synthase, EC 2.4.2.-
   L-glutamine + 5-[(5-phospho-1-deoxyribulos-1-ylamino)methylideneamino]-1-(5-phosphoribosyl)imidazole-4-carboxamide -> 5-Amino-1-(5-Phospho-D-ribosyl)imidazole-4-carboxamide + D-erythro-1-(Imidazol-4-yl)glycerol 3-phosphate + L-glutamate + H+  (cytosol)
   Genes: HMPREF9012_RS02445 and HMPREF9012_RS02435
   MetaNetX MNXR31741

6. imidazoleglycerol-phosphate dehydratase, EC 4.2.1.19
   D-erythro-1-(Imidazol-4-yl)glycerol 3-phosphate -> H2O + 3-(Imidazol-4-yl)-2-oxopropyl phosphate  (cytosol)
   Genes: HMPREF9012_RS04450
   MetaNetX MNXR3090

7. Histidinol-phosphate aminotransferase (EC 2.6.1.9)
   2-Oxoglutarate + L-Histidinol phosphate <-> L-glutamate + 3-(Imidazol-4-yl)-2-oxopropyl phosphate  (cytosol)
   Genes: HMPREF9012_RS04445 and unknown gene
   MetaNetX MNXR31722

8. histidinol-phosphatase, EC 3.1.3.15
   H2O + L-Histidinol phosphate -> L-Histidinol + phosphate  (cytosol)
   Genes: HMPREF9012_RS04450
   MetaNetX MNXR2969

9. L-histidinol:NAD+ oxidoreductase
   L-Histidinol + NAD+ <-> H+ + L-Histidinal + NADH  (cytosol)
   Genes: HMPREF9012_RS04440
   MetaNetX MNXR58251

10. L-histidinal:NAD+ oxidoreductase
   H2O + L-Histidinal + NAD+ -> 2 H+ + L-histidine + NADH  (cytosol)
   Genes: HMPREF9012_RS04440
   MetaNetX MNXR59227

11. Histidase, EC 4.3.1.3
   L-histidine -> Ammonium + Urocanate  (cytosol)
   Genes: HMPREF9012_RS00650
   MetaNetX MNXR83116

12. Urocanase, EC 4.2.1.49
   H2O + Urocanate -> 4-Imidazolone-5-propanoate  (cytosol)
   Genes: HMPREF9012_RS00645
   KEGG R02914; MetaNetX MNXR105150

13. Imidazolonepropionase, EC 3.5.2.7
   4-Imidazolone-5-propanoate + H2O -> N-Formimidoyl-L-glutamate + H+  (cytosol)
   Genes: HMPREF9012_RS00655
   Rhea 23663; KEGG R02288; MetaNetX MNXR100896

Genes: HMPREF9012_RS04435, HMPREF9012_RS00650, HMPREF9012_RS04440, HMPREF9012_RS04450, HMPREF9012_RS04445, HMPREF9012_RS02445, HMPREF9012_RS02435, HMPREF9012_RS00655, HMPREF9012_RS02430, HMPREF9012_RS02440, HMPREF9012_RS00645

Subsystem: Histidine metabolism